Pathway: Valine, leucine and isoleucine degradation - Propioniciclava sp. MC1595
KEGG pathway brt00280
Organism: Propioniciclava sp. MC1595 (Prokaryotes > Bacteria > Actinomycetota > Propioniciclava)
The steps and any description are KEGG's general ones. This genome's genes are matched to them by orthology.
Class: Metabolism > Amino acid metabolism

Leucine degradation, leucine => acetoacetate + acetyl-CoA (module M00036, partly present):
Step 1: L-Leucine <=> 4-Methyl-2-oxopentanoate. L-Leucine + 2-Oxoglutarate <=> 4-Methyl-2-oxopentanoate + L-Glutamate (R01090, EC 2.6.1.42). Catalysed by branched-chain amino acid aminotransferase: J4N02_07250.
Step 2: 4-Methyl-2-oxopentanoate + Enzyme N6-(lipoyl)lysine => [Dihydrolipoyllysine-residue (2-methylpropanoyl)transferase] S-(3-methylbutanoyl)dihydrolipoyllysine. 4-Methyl-2-oxopentanoate + Thiamin diphosphate <=> 3-Methyl-1-hydroxybutyl-ThPP + CO2 (R07601, EC 1.2.4.4). Catalysed by 2-oxoisovalerate dehydrogenase E1 component subunit alpha: J4N02_01515; 2-oxoisovalerate dehydrogenase E1 component subunit beta: J4N02_01520. Then: 3-Methyl-1-hydroxybutyl-ThPP + Enzyme N6-(lipoyl)lysine <=> [Dihydrolipoyllysine-residue (2-methylpropanoyl)transferase] S-(3-methylbutanoyl)dihydrolipoyllysine + Thiamin diphosphate (R07602, EC 1.2.4.4). Catalysed by 2-oxoisovalerate dehydrogenase E1 component subunit alpha: J4N02_01515; 2-oxoisovalerate dehydrogenase E1 component subunit beta: J4N02_01520.
Step 3: [Dihydrolipoyllysine-residue (2-methylpropanoyl)transferase] S-(3-methylbutanoyl)dihydrolipoyllysine => 3-Methylbutanoyl-CoA + Enzyme N6-(dihydrolipoyl)lysine. 3-Methylbutanoyl-CoA + Enzyme N6-(dihydrolipoyl)lysine <=> CoA + [Dihydrolipoyllysine-residue (2-methylpropanoyl)transferase] S-(3-methylbutanoyl)dihydrolipoyllysine (R04097, EC 2.3.1.168). Catalysed by 2-oxoisovalerate dehydrogenase E2 component (dihydrolipoyl transacylase): J4N02_01525.
Step 4: Enzyme N6-(dihydrolipoyl)lysine => Enzyme N6-(lipoyl)lysine. Enzyme N6-(dihydrolipoyl)lysine + NAD+ <=> Enzyme N6-(lipoyl)lysine + NADH + H+ (R07618, EC 1.8.1.4). Catalysed by dihydrolipoyl dehydrogenase: lpdA (J4N02_08155).
Step 5: From the product of step 3: 3-Methylbutanoyl-CoA => 3-Methylcrotonyl-CoA. 3-Methylbutanoyl-CoA + FAD <=> 3-Methylcrotonyl-CoA + FADH2 (R04095, EC 1.3.8.4). Catalysed by isovaleryl-CoA dehydrogenase: J4N02_02395.
Step 6: 3-Methylcrotonyl-CoA => 3-Methylglutaconyl-CoA. Reaction R04138. No gene is listed for this step.
Step 7: 3-Methylglutaconyl-CoA <=> (S)-3-Hydroxy-3-methylglutaryl-CoA. Reaction R02085. No gene is listed for this step.
Step 8: (S)-3-Hydroxy-3-methylglutaryl-CoA => Acetoacetate. Reaction R01360. No gene is listed for this step.

Propanoyl-CoA metabolism, propanoyl-CoA => succinyl-CoA (module M00741, partly present):
Step 1: Propanoyl-CoA => (S)-Methylmalonyl-CoA. ATP + Propanoyl-CoA + HCO3- <=> ADP + Orthophosphate + (S)-Methylmalonyl-CoA (R01859, EC 6.4.1.3). Catalysed by acetyl-CoA/propionyl-CoA/long-chain acyl-CoA carboxylase, biotin carboxylase, biotin carboxyl carrier protein: J4N02_11685; propionyl-CoA/long-chain acyl-CoA carboxylase carboxyl transferase subunit: J4N02_11660.
Step 2: (S)-Methylmalonyl-CoA <=> (R)-Methylmalonyl-CoA. (R)-Methylmalonyl-CoA <=> (S)-Methylmalonyl-CoA (R02765, EC 5.1.99.1). Catalysed by methylmalonyl-CoA/ethylmalonyl-CoA epimerase: mce (J4N02_09060).
Step 3: (R)-Methylmalonyl-CoA <=> Succinyl-CoA (R00833, EC 5.4.99.2). Catalysed by methylmalonyl-CoA mutase: mutA (J4N02_12250), scpA (J4N02_12255).

Further reactions:
* 3-Methyl-2-oxobutanoic acid + Thiamin diphosphate => 2-Methyl-1-hydroxypropyl-ThPP. 3-Methyl-2-oxobutanoic acid + Thiamin diphosphate <=> 2-Methyl-1-hydroxypropyl-ThPP + CO2 (R07599, EC 1.2.4.4). Catalysed by 2-oxoisovalerate dehydrogenase E1 component subunit alpha: J4N02_01515; 2-oxoisovalerate dehydrogenase E1 component subunit beta: J4N02_01520.
* 2-Methyl-1-hydroxypropyl-ThPP + Enzyme N6-(lipoyl)lysine <=> [Dihydrolipoyllysine-residue (2-methylpropanoyl)transferase] S-(2-methylpropanoyl)dihydrolipoyllysine + Thiamin diphosphate (R07600, EC 1.2.4.4). Catalysed by 2-oxoisovalerate dehydrogenase E1 component subunit alpha: J4N02_01515; 2-oxoisovalerate dehydrogenase E1 component subunit beta: J4N02_01520.
* (S)-3-Methyl-2-oxopentanoic acid + Thiamin diphosphate => 2-Methyl-1-hydroxybutyl-ThPP. (S)-3-Methyl-2-oxopentanoic acid + Thiamin diphosphate <=> 2-Methyl-1-hydroxybutyl-ThPP + CO2 (R07603, EC 1.2.4.4). Catalysed by 2-oxoisovalerate dehydrogenase E1 component subunit alpha: J4N02_01515; 2-oxoisovalerate dehydrogenase E1 component subunit beta: J4N02_01520.
* Enzyme N6-(lipoyl)lysine + 2-Methyl-1-hydroxybutyl-ThPP => [Dihydrolipoyllysine-residue (2-methylpropanoyl)transferase] S-(2-methylbutanoyl)dihydrolipoyllysine + Thiamin diphosphate. 2-Methyl-1-hydroxybutyl-ThPP + Enzyme N6-(lipoyl)lysine <=> [Dihydrolipoyllysine-residue (2-methylpropanoyl)transferase] S-(2-methylbutanoyl)dihydrolipoyllysine + Thiamin diphosphate (R07604, EC 1.2.4.4). Catalysed by 2-oxoisovalerate dehydrogenase E1 component subunit alpha: J4N02_01515; 2-oxoisovalerate dehydrogenase E1 component subunit beta: J4N02_01520.
* [Dihydrolipoyllysine-residue (2-methylpropanoyl)transferase] S-(2-methylbutanoyl)dihydrolipoyllysine => (S)-2-Methylbutanoyl-CoA + Enzyme N6-(dihydrolipoyl)lysine. (S)-2-Methylbutanoyl-CoA + Enzyme N6-(dihydrolipoyl)lysine <=> CoA + [Dihydrolipoyllysine-residue (2-methylpropanoyl)transferase] S-(2-methylbutanoyl)dihydrolipoyllysine (R03174, EC 2.3.1.168). Catalysed by 2-oxoisovalerate dehydrogenase E2 component (dihydrolipoyl transacylase): J4N02_01525.
* Acetyl-CoA <=> Acetoacetyl-CoA. 2 Acetyl-CoA <=> CoA + Acetoacetyl-CoA (R00238, EC 2.3.1.9). Catalysed by acetyl-CoA C-acetyltransferase: J4N02_06030, J4N02_15010, J4N02_15285.
* [Dihydrolipoyllysine-residue (2-methylpropanoyl)transferase] S-(2-methylpropanoyl)dihydrolipoyllysine => 2-Methylpropanoyl-CoA + Enzyme N6-(dihydrolipoyl)lysine. 2-Methylpropanoyl-CoA + Enzyme N6-(dihydrolipoyl)lysine <=> CoA + [Dihydrolipoyllysine-residue (2-methylpropanoyl)transferase] S-(2-methylpropanoyl)dihydrolipoyllysine (R02662, EC 2.3.1.168). Catalysed by 2-oxoisovalerate dehydrogenase E2 component (dihydrolipoyl transacylase): J4N02_01525.
* (S)-Methylmalonate semialdehyde => Methylmalonate. (S)-Methylmalonate semialdehyde + NAD+ + H2O <=> Methylmalonate + NADH + H+ (R03869, EC 1.2.1.3). Catalysed by aldehyde dehydrogenase (NAD+): J4N02_12905.
* Acetoacetate <=> Acetoacetyl-CoA. Succinyl-CoA + Acetoacetate <=> Succinate + Acetoacetyl-CoA (R00410, EC 2.8.3.5). Catalysed by 3-oxoacid CoA-transferase subunit A: J4N02_15005, J4N02_15270; 3-oxoacid CoA-transferase subunit B: J4N02_15000, J4N02_15275.
* L-Valine <=> 3-Methyl-2-oxobutanoic acid. L-Valine + 2-Oxoglutarate <=> 3-Methyl-2-oxobutanoic acid + L-Glutamate (R01214, EC 2.6.1.42). Catalysed by branched-chain amino acid aminotransferase: J4N02_07250.
* L-Isoleucine <=> (S)-3-Methyl-2-oxopentanoic acid. L-Isoleucine + 2-Oxoglutarate <=> (S)-3-Methyl-2-oxopentanoic acid + L-Glutamate (R02199, EC 2.6.1.42). Catalysed by branched-chain amino acid aminotransferase: J4N02_07250.
